HOMOLOGY (hanpo-GEM): Reactions with no subsystem (part 5 of 5)
Organism: Ogataea polymorpha
771 reactions and 225 genes.

reaction | equation | compartment | EC | gene rule | PMID
PI 4-P 5-kinase (1-16:0, 2-18:2), nucleus | ATP + 1-phosphatidyl-1D-myo-inositol 4-phosphate (1-16:0, 2-18:2) -> ADP + H+ + 1-phosphatidyl-1D-myo-inositol 4,5-bisphosphate (1-16:0, 2-18:2) | nucleus | - | - | - Closed in the default model.
phosphatidylinositol 4-kinase (1-18:0, 2-18:2), nucleus | ATP + 1-phosphatidyl-1D-myo-inositol (1-18:0, 2-18:2) -> ADP + H+ + 1-phosphatidyl-1D-myo-inositol 4-phosphate (1-18:0, 2-18:2) | nucleus | - | - | - Closed in the default model.
PI 4-P 5-kinase (1-18:0, 2-18:2), nucleus | ATP + 1-phosphatidyl-1D-myo-inositol 4-phosphate (1-18:0, 2-18:2) -> ADP + H+ + 1-phosphatidyl-1D-myo-inositol 4,5-bisphosphate (1-18:0, 2-18:2) | nucleus | - | - | - Closed in the default model.
phosphatidylinositol 4-kinase (1-18:2, 2-18:2), nucleus | ATP + 1-phosphatidyl-1D-myo-inositol (1-18:2, 2-18:2) -> ADP + H+ + 1-phosphatidyl-1D-myo-inositol 4-phosphate (1-18:2, 2-18:2) | nucleus | - | - | - Closed in the default model.
PI 4-P 5-kinase (1-18:2, 2-18:2), nucleus | ATP + 1-phosphatidyl-1D-myo-inositol 4-phosphate (1-18:2, 2-18:2) -> ADP + H+ + 1-phosphatidyl-1D-myo-inositol 4,5-bisphosphate (1-18:2, 2-18:2) | nucleus | - | - | - Closed in the default model.
phosphatidylinositol 4-kinase (1-18:3, 2-18:2), nucleus | ATP + 1-phosphatidyl-1D-myo-inositol (1-18:3, 2-18:2) -> ADP + H+ + 1-phosphatidyl-1D-myo-inositol 4-phosphate (1-18:3, 2-18:2) | nucleus | - | - | - Closed in the default model.
PI 4-P 5-kinase (1-18:3, 2-18:2), nucleus | ATP + 1-phosphatidyl-1D-myo-inositol 4-phosphate (1-18:3, 2-18:2) -> ADP + H+ + 1-phosphatidyl-1D-myo-inositol 4,5-bisphosphate (1-18:3, 2-18:2) | nucleus | - | - | - Closed in the default model.
phosphatidylinositol 4-kinase (1-16:0, 2-18:3), nucleus | ATP + 1-phosphatidyl-1D-myo-inositol (1-16:0, 2-18:3) -> ADP + H+ + 1-phosphatidyl-1D-myo-inositol 4-phosphate (1-16:0, 2-18:3) | nucleus | - | - | - Closed in the default model.
PI 4-P 5-kinase (1-16:0, 2-18:3), nucleus | ATP + 1-phosphatidyl-1D-myo-inositol 4-phosphate (1-16:0, 2-18:3) -> ADP + H+ + 1-phosphatidyl-1D-myo-inositol 4,5-bisphosphate (1-16:0, 2-18:3) | nucleus | - | - | - Closed in the default model.
phosphatidylinositol 4-kinase (1-18:0, 2-18:3), nucleus | ATP + 1-phosphatidyl-1D-myo-inositol (1-18:0, 2-18:3) -> ADP + H+ + 1-phosphatidyl-1D-myo-inositol 4-phosphate (1-18:0, 2-18:3) | nucleus | - | - | - Closed in the default model.
PI 4-P 5-kinase (1-18:0, 2-18:3), nucleus | ATP + 1-phosphatidyl-1D-myo-inositol 4-phosphate (1-18:0, 2-18:3) -> ADP + H+ + 1-phosphatidyl-1D-myo-inositol 4,5-bisphosphate (1-18:0, 2-18:3) | nucleus | - | - | - Closed in the default model.
phosphatidylinositol 4-kinase (1-18:3, 2-18:3), nucleus | ATP + 1-phosphatidyl-1D-myo-inositol (1-18:3, 2-18:3) -> ADP + H+ + 1-phosphatidyl-1D-myo-inositol 4-phosphate (1-18:3, 2-18:3) | nucleus | - | - | - Closed in the default model.
PI 4-P 5-kinase (1-18:3, 2-18:3), nucleus | ATP + 1-phosphatidyl-1D-myo-inositol 4-phosphate (1-18:3, 2-18:3) -> ADP + H+ + 1-phosphatidyl-1D-myo-inositol 4,5-bisphosphate (1-18:3, 2-18:3) | nucleus | - | - | - Closed in the default model.
PC phospholipase B (1-18:2, 2-18:1), ER membrane | H2O + phosphatidylcholine (1-18:2, 2-18:1) -> H+ + oleate + 1-acylglycerophosphocholine (18:2) | endoplasmic reticulum membrane | - | - | - Closed in the default model.
PC phospholipase B (1-18:3, 2-18:1), ER membrane | H2O + phosphatidylcholine (1-18:3, 2-18:1) -> H+ + oleate + 1-acylglycerophosphocholine (18:3) | endoplasmic reticulum membrane | - | - | - Closed in the default model.
PC phospholipase B (1-16:0, 2-18:2), ER membrane | H2O + phosphatidylcholine (1-16:0, 2-18:2) -> H+ + 1-acylglycerophosphocholine (16:0) + linoleate | endoplasmic reticulum membrane | - | - | - Closed in the default model.
PC phospholipase B (1-18:0, 2-18:2), ER membrane | H2O + phosphatidylcholine (1-18:0, 2-18:2) -> H+ + 1-acylglycerophosphocholine (18:0) + linoleate | endoplasmic reticulum membrane | - | - | - Closed in the default model.
PC phospholipase B (1-18:2, 2-18:2), ER membrane | H2O + phosphatidylcholine (1-18:2, 2-18:2) -> H+ + linoleate + 1-acylglycerophosphocholine (18:2) | endoplasmic reticulum membrane | - | - | - Closed in the default model.
PC phospholipase B (1-18:3, 2-18:2), ER membrane | H2O + phosphatidylcholine (1-18:3, 2-18:2) -> H+ + linoleate + 1-acylglycerophosphocholine (18:3) | endoplasmic reticulum membrane | - | - | - Closed in the default model.
PC phospholipase B (1-16:0, 2-18:3), ER membrane | H2O + phosphatidylcholine (1-16:0, 2-18:3) -> H+ + 1-acylglycerophosphocholine (16:0) + linolenate | endoplasmic reticulum membrane | - | - | - Closed in the default model.
PC phospholipase B (1-18:0, 2-18:3), ER membrane | H2O + phosphatidylcholine (1-18:0, 2-18:3) -> H+ + 1-acylglycerophosphocholine (18:0) + linolenate | endoplasmic reticulum membrane | - | - | - Closed in the default model.
PC phospholipase B (1-18:3, 2-18:3), ER membrane | H2O + phosphatidylcholine (1-18:3, 2-18:3) -> H+ + linolenate + 1-acylglycerophosphocholine (18:3) | endoplasmic reticulum membrane | - | - | - Closed in the default model.
PC phospholipase D (1-18:2, 2-18:1), cell envelope | H2O + phosphatidylcholine (1-18:2, 2-18:1) -> choline + H+ + phosphatidate (1-18:2, 2-18:1) | cell envelope | - | - | - Closed in the default model.
PC phospholipase D (1-18:3, 2-18:1), cell envelope | H2O + phosphatidylcholine (1-18:3, 2-18:1) -> choline + H+ + phosphatidate (1-18:3, 2-18:1) | cell envelope | - | - | - Closed in the default model.
PC phospholipase D (1-16:0, 2-18:2), cell envelope | H2O + phosphatidylcholine (1-16:0, 2-18:2) -> choline + H+ + phosphatidate (1-16:0, 2-18:2) | cell envelope | - | - | - Closed in the default model.
PC phospholipase D (1-18:0, 2-18:2), cell envelope | H2O + phosphatidylcholine (1-18:0, 2-18:2) -> choline + H+ + phosphatidate (1-18:0, 2-18:2) | cell envelope | - | - | - Closed in the default model.
PC phospholipase D (1-18:2, 2-18:2), cell envelope | H2O + phosphatidylcholine (1-18:2, 2-18:2) -> choline + H+ + phosphatidate (1-18:2, 2-18:2) | cell envelope | - | - | - Closed in the default model.
PC phospholipase D (1-18:3, 2-18:2), cell envelope | H2O + phosphatidylcholine (1-18:3, 2-18:2) -> choline + H+ + phosphatidate (1-18:3, 2-18:2) | cell envelope | - | - | - Closed in the default model.
PC phospholipase D (1-16:0, 2-18:3), cell envelope | H2O + phosphatidylcholine (1-16:0, 2-18:3) -> choline + H+ + phosphatidate (1-16:0, 2-18:3) | cell envelope | - | - | - Closed in the default model.
PC phospholipase D (1-18:0, 2-18:3), cell envelope | H2O + phosphatidylcholine (1-18:0, 2-18:3) -> choline + H+ + phosphatidate (1-18:0, 2-18:3) | cell envelope | - | - | - Closed in the default model.
PC phospholipase D (1-18:3, 2-18:3), cell envelope | H2O + phosphatidylcholine (1-18:3, 2-18:3) -> choline + H+ + phosphatidate (1-18:3, 2-18:3) | cell envelope | - | - | - Closed in the default model.
PI 3-P phosphatase (1-18:2, 2-18:1), ER membrane | H2O + 1-phosphatidyl-1D-myo-inositol 3-phosphate (1-18:2, 2-18:1) -> phosphate + 1-phosphatidyl-1D-myo-inositol (1-18:2, 2-18:1) | endoplasmic reticulum membrane | - | - | - Closed in the default model.
PI 3-P phosphatase (1-18:3, 2-18:1), ER membrane | H2O + 1-phosphatidyl-1D-myo-inositol 3-phosphate (1-18:3, 2-18:1) -> phosphate + 1-phosphatidyl-1D-myo-inositol (1-18:3, 2-18:1) | endoplasmic reticulum membrane | - | - | - Closed in the default model.
PI 3-P phosphatase (1-16:0, 2-18:2), ER membrane | H2O + 1-phosphatidyl-1D-myo-inositol 3-phosphate (1-16:0, 2-18:2) -> phosphate + 1-phosphatidyl-1D-myo-inositol (1-16:0, 2-18:2) | endoplasmic reticulum membrane | - | - | - Closed in the default model.
PI 3-P phosphatase (1-18:0, 2-18:2), ER membrane | H2O + 1-phosphatidyl-1D-myo-inositol 3-phosphate (1-18:0, 2-18:2) -> phosphate + 1-phosphatidyl-1D-myo-inositol (1-18:0, 2-18:2) | endoplasmic reticulum membrane | - | - | - Closed in the default model.
PI 3-P phosphatase (1-18:2, 2-18:2), ER membrane | H2O + 1-phosphatidyl-1D-myo-inositol 3-phosphate (1-18:2, 2-18:2) -> phosphate + 1-phosphatidyl-1D-myo-inositol (1-18:2, 2-18:2) | endoplasmic reticulum membrane | - | - | - Closed in the default model.
PI 3-P phosphatase (1-18:3, 2-18:2), ER membrane | H2O + 1-phosphatidyl-1D-myo-inositol 3-phosphate (1-18:3, 2-18:2) -> phosphate + 1-phosphatidyl-1D-myo-inositol (1-18:3, 2-18:2) | endoplasmic reticulum membrane | - | - | - Closed in the default model.
PI 3-P phosphatase (1-16:0, 2-18:3), ER membrane | H2O + 1-phosphatidyl-1D-myo-inositol 3-phosphate (1-16:0, 2-18:3) -> phosphate + 1-phosphatidyl-1D-myo-inositol (1-16:0, 2-18:3) | endoplasmic reticulum membrane | - | - | - Closed in the default model.
PI 3-P phosphatase (1-18:0, 2-18:3), ER membrane | H2O + 1-phosphatidyl-1D-myo-inositol 3-phosphate (1-18:0, 2-18:3) -> phosphate + 1-phosphatidyl-1D-myo-inositol (1-18:0, 2-18:3) | endoplasmic reticulum membrane | - | - | - Closed in the default model.
PI 3-P phosphatase (1-18:3, 2-18:3), ER membrane | H2O + 1-phosphatidyl-1D-myo-inositol 3-phosphate (1-18:3, 2-18:3) -> phosphate + 1-phosphatidyl-1D-myo-inositol (1-18:3, 2-18:3) | endoplasmic reticulum membrane | - | - | - Closed in the default model.
PI 3-P phosphatase (1-18:2, 2-18:1), Golgi membrane | H2O + 1-phosphatidyl-1D-myo-inositol 3-phosphate (1-18:2, 2-18:1) -> phosphate + 1-phosphatidyl-1D-myo-inositol (1-18:2, 2-18:1) | Golgi membrane | - | - | - Closed in the default model.
phosphatidylinositol 4-kinase (1-18:2, 2-18:1), Golgi membrane | 1-phosphatidyl-1D-myo-inositol (1-18:2, 2-18:1) + ATP -> 1-phosphatidyl-1D-myo-inositol 4-phosphate (1-18:2, 2-18:1) + H+ + ADP | Golgi membrane | - | - | - Closed in the default model.
PI 4-P phosphatase (1-18:2, 2-18:1), Golgi membrane | H2O + 1-phosphatidyl-1D-myo-inositol 4-phosphate (1-18:2, 2-18:1) -> phosphate + 1-phosphatidyl-1D-myo-inositol (1-18:2, 2-18:1) | Golgi membrane | - | - | - Closed in the default model.
PI 3-P phosphatase (1-18:3, 2-18:1), Golgi membrane | H2O + 1-phosphatidyl-1D-myo-inositol 3-phosphate (1-18:3, 2-18:1) -> phosphate + 1-phosphatidyl-1D-myo-inositol (1-18:3, 2-18:1) | Golgi membrane | - | - | - Closed in the default model.
phosphatidylinositol 4-kinase (1-18:3, 2-18:1), Golgi membrane | 1-phosphatidyl-1D-myo-inositol (1-18:3, 2-18:1) + ATP -> 1-phosphatidyl-1D-myo-inositol 4-phosphate (1-18:3, 2-18:1) + H+ + ADP | Golgi membrane | - | - | - Closed in the default model.
PI 4-P phosphatase (1-18:3, 2-18:1), Golgi membrane | H2O + 1-phosphatidyl-1D-myo-inositol 4-phosphate (1-18:3, 2-18:1) -> phosphate + 1-phosphatidyl-1D-myo-inositol (1-18:3, 2-18:1) | Golgi membrane | - | - | - Closed in the default model.
PI 3-P phosphatase (1-16:0, 2-18:2), Golgi membrane | H2O + 1-phosphatidyl-1D-myo-inositol 3-phosphate (1-16:0, 2-18:2) -> phosphate + 1-phosphatidyl-1D-myo-inositol (1-16:0, 2-18:2) | Golgi membrane | - | - | - Closed in the default model.
phosphatidylinositol 4-kinase (1-16:0, 2-18:2), Golgi membrane | 1-phosphatidyl-1D-myo-inositol (1-16:0, 2-18:2) + ATP -> 1-phosphatidyl-1D-myo-inositol 4-phosphate (1-16:0, 2-18:2) + H+ + ADP | Golgi membrane | - | - | - Closed in the default model.
PI 4-P phosphatase (1-16:0, 2-18:2), Golgi membrane | H2O + 1-phosphatidyl-1D-myo-inositol 4-phosphate (1-16:0, 2-18:2) -> phosphate + 1-phosphatidyl-1D-myo-inositol (1-16:0, 2-18:2) | Golgi membrane | - | - | - Closed in the default model.
PI 3-P phosphatase (1-18:0, 2-18:2), Golgi membrane | H2O + 1-phosphatidyl-1D-myo-inositol 3-phosphate (1-18:0, 2-18:2) -> phosphate + 1-phosphatidyl-1D-myo-inositol (1-18:0, 2-18:2) | Golgi membrane | - | - | - Closed in the default model.
phosphatidylinositol 4-kinase (1-18:0, 2-18:2), Golgi membrane | 1-phosphatidyl-1D-myo-inositol (1-18:0, 2-18:2) + ATP -> 1-phosphatidyl-1D-myo-inositol 4-phosphate (1-18:0, 2-18:2) + H+ + ADP | Golgi membrane | - | - | - Closed in the default model.
PI 4-P phosphatase (1-18:0, 2-18:2), Golgi membrane | H2O + 1-phosphatidyl-1D-myo-inositol 4-phosphate (1-18:0, 2-18:2) -> phosphate + 1-phosphatidyl-1D-myo-inositol (1-18:0, 2-18:2) | Golgi membrane | - | - | - Closed in the default model.
PI 3-P phosphatase (1-18:2, 2-18:2), Golgi membrane | H2O + 1-phosphatidyl-1D-myo-inositol 3-phosphate (1-18:2, 2-18:2) -> phosphate + 1-phosphatidyl-1D-myo-inositol (1-18:2, 2-18:2) | Golgi membrane | - | - | - Closed in the default model.
phosphatidylinositol 4-kinase (1-18:2, 2-18:2), Golgi membrane | 1-phosphatidyl-1D-myo-inositol (1-18:2, 2-18:2) + ATP -> 1-phosphatidyl-1D-myo-inositol 4-phosphate (1-18:2, 2-18:2) + H+ + ADP | Golgi membrane | - | - | - Closed in the default model.
PI 4-P phosphatase (1-18:2, 2-18:2), Golgi membrane | H2O + 1-phosphatidyl-1D-myo-inositol 4-phosphate (1-18:2, 2-18:2) -> phosphate + 1-phosphatidyl-1D-myo-inositol (1-18:2, 2-18:2) | Golgi membrane | - | - | - Closed in the default model.
PI 3-P phosphatase (1-18:3, 2-18:2), Golgi membrane | H2O + 1-phosphatidyl-1D-myo-inositol 3-phosphate (1-18:3, 2-18:2) -> phosphate + 1-phosphatidyl-1D-myo-inositol (1-18:3, 2-18:2) | Golgi membrane | - | - | - Closed in the default model.
phosphatidylinositol 4-kinase (1-18:3, 2-18:2), Golgi membrane | 1-phosphatidyl-1D-myo-inositol (1-18:3, 2-18:2) + ATP -> 1-phosphatidyl-1D-myo-inositol 4-phosphate (1-18:3, 2-18:2) + H+ + ADP | Golgi membrane | - | - | - Closed in the default model.
PI 4-P phosphatase (1-18:3, 2-18:2), Golgi membrane | H2O + 1-phosphatidyl-1D-myo-inositol 4-phosphate (1-18:3, 2-18:2) -> phosphate + 1-phosphatidyl-1D-myo-inositol (1-18:3, 2-18:2) | Golgi membrane | - | - | - Closed in the default model.
PI 3-P phosphatase (1-16:0, 2-18:3), Golgi membrane | H2O + 1-phosphatidyl-1D-myo-inositol 3-phosphate (1-16:0, 2-18:3) -> phosphate + 1-phosphatidyl-1D-myo-inositol (1-16:0, 2-18:3) | Golgi membrane | - | - | - Closed in the default model.
phosphatidylinositol 4-kinase (1-16:0, 2-18:3), Golgi membrane | 1-phosphatidyl-1D-myo-inositol (1-16:0, 2-18:3) + ATP -> 1-phosphatidyl-1D-myo-inositol 4-phosphate (1-16:0, 2-18:3) + H+ + ADP | Golgi membrane | - | - | - Closed in the default model.
PI 4-P phosphatase (1-16:0, 2-18:3), Golgi membrane | H2O + 1-phosphatidyl-1D-myo-inositol 4-phosphate (1-16:0, 2-18:3) -> phosphate + 1-phosphatidyl-1D-myo-inositol (1-16:0, 2-18:3) | Golgi membrane | - | - | - Closed in the default model.
PI 3-P phosphatase (1-18:0, 2-18:3), Golgi membrane | H2O + 1-phosphatidyl-1D-myo-inositol 3-phosphate (1-18:0, 2-18:3) -> phosphate + 1-phosphatidyl-1D-myo-inositol (1-18:0, 2-18:3) | Golgi membrane | - | - | - Closed in the default model.
phosphatidylinositol 4-kinase (1-18:0, 2-18:3), Golgi membrane | 1-phosphatidyl-1D-myo-inositol (1-18:0, 2-18:3) + ATP -> 1-phosphatidyl-1D-myo-inositol 4-phosphate (1-18:0, 2-18:3) + H+ + ADP | Golgi membrane | - | - | - Closed in the default model.
PI 4-P phosphatase (1-18:0, 2-18:3), Golgi membrane | H2O + 1-phosphatidyl-1D-myo-inositol 4-phosphate (1-18:0, 2-18:3) -> phosphate + 1-phosphatidyl-1D-myo-inositol (1-18:0, 2-18:3) | Golgi membrane | - | - | - Closed in the default model.
PI 3-P phosphatase (1-18:3, 2-18:3), Golgi membrane | H2O + 1-phosphatidyl-1D-myo-inositol 3-phosphate (1-18:3, 2-18:3) -> phosphate + 1-phosphatidyl-1D-myo-inositol (1-18:3, 2-18:3) | Golgi membrane | - | - | - Closed in the default model.
phosphatidylinositol 4-kinase (1-18:3, 2-18:3), Golgi membrane | 1-phosphatidyl-1D-myo-inositol (1-18:3, 2-18:3) + ATP -> 1-phosphatidyl-1D-myo-inositol 4-phosphate (1-18:3, 2-18:3) + H+ + ADP | Golgi membrane | - | - | - Closed in the default model.
PI 4-P phosphatase (1-18:3, 2-18:3), Golgi membrane | H2O + 1-phosphatidyl-1D-myo-inositol 4-phosphate (1-18:3, 2-18:3) -> phosphate + 1-phosphatidyl-1D-myo-inositol (1-18:3, 2-18:3) | Golgi membrane | - | - | - Closed in the default model.
PI 4-P phosphatase (1-18:2, 2-18:1), ER membrane | H2O + 1-phosphatidyl-1D-myo-inositol 4-phosphate (1-18:2, 2-18:1) -> phosphate + 1-phosphatidyl-1D-myo-inositol (1-18:2, 2-18:1) | endoplasmic reticulum membrane | - | - | - Closed in the default model.
PI 4-P phosphatase (1-18:3, 2-18:1), ER membrane | H2O + 1-phosphatidyl-1D-myo-inositol 4-phosphate (1-18:3, 2-18:1) -> phosphate + 1-phosphatidyl-1D-myo-inositol (1-18:3, 2-18:1) | endoplasmic reticulum membrane | - | - | - Closed in the default model.
PI 4-P phosphatase (1-16:0, 2-18:2), ER membrane | H2O + 1-phosphatidyl-1D-myo-inositol 4-phosphate (1-16:0, 2-18:2) -> phosphate + 1-phosphatidyl-1D-myo-inositol (1-16:0, 2-18:2) | endoplasmic reticulum membrane | - | - | - Closed in the default model.
PI 4-P phosphatase (1-18:0, 2-18:2), ER membrane | H2O + 1-phosphatidyl-1D-myo-inositol 4-phosphate (1-18:0, 2-18:2) -> phosphate + 1-phosphatidyl-1D-myo-inositol (1-18:0, 2-18:2) | endoplasmic reticulum membrane | - | - | - Closed in the default model.
PI 4-P phosphatase (1-18:2, 2-18:2), ER membrane | H2O + 1-phosphatidyl-1D-myo-inositol 4-phosphate (1-18:2, 2-18:2) -> phosphate + 1-phosphatidyl-1D-myo-inositol (1-18:2, 2-18:2) | endoplasmic reticulum membrane | - | - | - Closed in the default model.
PI 4-P phosphatase (1-18:3, 2-18:2), ER membrane | H2O + 1-phosphatidyl-1D-myo-inositol 4-phosphate (1-18:3, 2-18:2) -> phosphate + 1-phosphatidyl-1D-myo-inositol (1-18:3, 2-18:2) | endoplasmic reticulum membrane | - | - | - Closed in the default model.
PI 4-P phosphatase (1-16:0, 2-18:3), ER membrane | H2O + 1-phosphatidyl-1D-myo-inositol 4-phosphate (1-16:0, 2-18:3) -> phosphate + 1-phosphatidyl-1D-myo-inositol (1-16:0, 2-18:3) | endoplasmic reticulum membrane | - | - | - Closed in the default model.
PI 4-P phosphatase (1-18:0, 2-18:3), ER membrane | H2O + 1-phosphatidyl-1D-myo-inositol 4-phosphate (1-18:0, 2-18:3) -> phosphate + 1-phosphatidyl-1D-myo-inositol (1-18:0, 2-18:3) | endoplasmic reticulum membrane | - | - | - Closed in the default model.
PI 4-P phosphatase (1-18:3, 2-18:3), ER membrane | H2O + 1-phosphatidyl-1D-myo-inositol 4-phosphate (1-18:3, 2-18:3) -> phosphate + 1-phosphatidyl-1D-myo-inositol (1-18:3, 2-18:3) | endoplasmic reticulum membrane | - | - | - Closed in the default model.
TAG lipase (1-18:2, 2-18:1, 3-16:0), lipid particle | H2O + triglyceride (1-18:2, 2-18:1, 3-16:0) -> H+ + palmitate + diglyceride (1-18:2, 2-18:1) | lipid particle | - | - | - Closed in the default model.
DAG lipase (1-18:2, 2-18:1), lipid particle | H2O + diglyceride (1-18:2, 2-18:1) -> H+ + oleate + 1-monoglyceride (18:2) | lipid particle | - | - | - Closed in the default model.
TAG lipase (1-18:3, 2-18:1, 3-16:0), lipid particle | H2O + triglyceride (1-18:3, 2-18:1, 3-16:0) -> H+ + palmitate + diglyceride (1-18:3, 2-18:1) | lipid particle | - | - | - Closed in the default model.
DAG lipase (1-18:3, 2-18:1), lipid particle | H2O + diglyceride (1-18:3, 2-18:1) -> H+ + oleate + 1-monoglyceride (18:3) | lipid particle | - | - | - Closed in the default model.
TAG lipase (1-16:0, 2-18:2, 3-16:0), lipid particle | H2O + triglyceride (1-16:0, 2-18:2, 3-16:0) -> H+ + palmitate + diglyceride (1-16:0, 2-18:2) | lipid particle | - | - | - Closed in the default model.
DAG lipase (1-16:0, 2-18:2), lipid particle | H2O + diglyceride (1-16:0, 2-18:2) -> H+ + linoleate + 1-monoglyceride (16:0) | lipid particle | - | - | - Closed in the default model.
fatty-acid--CoA ligase (octadecadienoate), lipid particle | CoA + ATP + linoleate -> diphosphate + AMP + linoleoyl-CoA | lipid particle | - | - | - Closed in the default model.
lysoPE (1-16:0) linoleoyl-CoA acyltransferase, lipid particle | 1-acylglycerophosphoethanolamine (16:0) + linoleoyl-CoA -> CoA + phosphatidylethanolamine (1-16:0, 2-18:2) | lipid particle | - | Hanpo2_15386 | -
lysoPE (1-18:0) linoleoyl-CoA acyltransferase, lipid particle | 1-acylglycerophosphoethanolamine (18:0) + linoleoyl-CoA -> CoA + phosphatidylethanolamine (1-18:0, 2-18:2) | lipid particle | - | Hanpo2_15386 | -
lysoPE (1-18:2) linoleoyl-CoA acyltransferase, lipid particle | linoleoyl-CoA + 1-acylglycerophosphoethanolamine (18:2) -> CoA + phosphatidylethanolamine (1-18:2, 2-18:2) | lipid particle | - | Hanpo2_15386 | -
lysoPE (1-18:3) linoleoyl-CoA acyltransferase, lipid particle | linoleoyl-CoA + 1-acylglycerophosphoethanolamine (18:3) -> CoA + phosphatidylethanolamine (1-18:3, 2-18:2) | lipid particle | - | Hanpo2_15386 | -
TAG lipase (1-18:0, 2-18:2, 3-16:0), lipid particle | H2O + triglyceride (1-18:0, 2-18:2, 3-16:0) -> H+ + palmitate + diglyceride (1-18:0, 2-18:2) | lipid particle | - | - | - Closed in the default model.
DAG lipase (1-18:0, 2-18:2), lipid particle | H2O + diglyceride (1-18:0, 2-18:2) -> H+ + linoleate + 1-monoglyceride (18:0) | lipid particle | - | - | - Closed in the default model.
TAG lipase (1-18:2, 2-18:2, 3-16:0), lipid particle | H2O + triglyceride (1-18:2, 2-18:2, 3-16:0) -> H+ + palmitate + diglyceride (1-18:2, 2-18:2) | lipid particle | - | - | - Closed in the default model.
DAG lipase (1-18:2, 2-18:2), lipid particle | H2O + diglyceride (1-18:2, 2-18:2) -> H+ + linoleate + 1-monoglyceride (18:2) | lipid particle | - | - | - Closed in the default model.
TAG lipase (1-18:3, 2-18:2, 3-16:0), lipid particle | H2O + triglyceride (1-18:3, 2-18:2, 3-16:0) -> H+ + palmitate + diglyceride (1-18:3, 2-18:2) | lipid particle | - | - | - Closed in the default model.
DAG lipase (1-18:3, 2-18:2), lipid particle | H2O + diglyceride (1-18:3, 2-18:2) -> H+ + linoleate + 1-monoglyceride (18:3) | lipid particle | - | - | - Closed in the default model.
TAG lipase (1-16:0, 2-18:3, 3-16:0), lipid particle | H2O + triglyceride (1-16:0, 2-18:3, 3-16:0) -> H+ + palmitate + diglyceride (1-16:0, 2-18:3) | lipid particle | - | - | - Closed in the default model.
DAG lipase (1-16:0, 2-18:3), lipid particle | H2O + diglyceride (1-16:0, 2-18:3) -> H+ + linolenate + 1-monoglyceride (16:0) | lipid particle | - | - | - Closed in the default model.
fatty-acid--CoA ligase (linolenoyl-CoA), lipid particle | CoA + ATP + linolenate -> diphosphate + AMP + linolenoyl-CoA | lipid particle | - | - | - Closed in the default model.
lysoPE (1-16:0) linolenoyl-CoA acyltransferase, lipid particle | 1-acylglycerophosphoethanolamine (16:0) + linolenoyl-CoA -> CoA + phosphatidylethanolamine (1-16:0, 2-18:3) | lipid particle | - | Hanpo2_15386 | -
lysoPE (1-18:0) linolenoyl-CoA acyltransferase, lipid particle | 1-acylglycerophosphoethanolamine (18:0) + linolenoyl-CoA -> CoA + phosphatidylethanolamine (1-18:0, 2-18:3) | lipid particle | - | Hanpo2_15386 | -
lysoPE (1-18:3) linolenoyl-CoA acyltransferase, lipid particle | linolenoyl-CoA + 1-acylglycerophosphoethanolamine (18:3) -> CoA + phosphatidylethanolamine (1-18:3, 2-18:3) | lipid particle | - | Hanpo2_15386 | -
TAG lipase (1-18:0, 2-18:3, 3-16:0), lipid particle | H2O + triglyceride (1-18:0, 2-18:3, 3-16:0) -> H+ + palmitate + diglyceride (1-18:0, 2-18:3) | lipid particle | - | - | - Closed in the default model.
DAG lipase (1-18:0, 2-18:3), lipid particle | H2O + diglyceride (1-18:0, 2-18:3) -> H+ + linolenate + 1-monoglyceride (18:0) | lipid particle | - | - | - Closed in the default model.
TAG lipase (1-18:3, 2-18:3, 3-16:0), lipid particle | H2O + triglyceride (1-18:3, 2-18:3, 3-16:0) -> H+ + palmitate + diglyceride (1-18:3, 2-18:3) | lipid particle | - | - | - Closed in the default model.
DAG lipase (1-18:3, 2-18:3), lipid particle | H2O + diglyceride (1-18:3, 2-18:3) -> H+ + linolenate + 1-monoglyceride (18:3) | lipid particle | - | - | - Closed in the default model.
TAG lipase (1-18:2, 2-18:1, 3-18:0), lipid particle | H2O + triglyceride (1-18:2, 2-18:1, 3-18:0) -> H+ + stearate + diglyceride (1-18:2, 2-18:1) | lipid particle | - | - | - Closed in the default model.
TAG lipase (1-18:3, 2-18:1, 3-18:0), lipid particle | H2O + triglyceride (1-18:3, 2-18:1, 3-18:0) -> H+ + stearate + diglyceride (1-18:3, 2-18:1) | lipid particle | - | - | - Closed in the default model.
TAG lipase (1-18:0, 2-18:2, 3-18:0), lipid particle | H2O + triglyceride (1-18:0, 2-18:2, 3-18:0) -> H+ + stearate + diglyceride (1-18:0, 2-18:2) | lipid particle | - | - | - Closed in the default model.
TAG lipase (1-18:2, 2-18:2, 3-18:0), lipid particle | H2O + triglyceride (1-18:2, 2-18:2, 3-18:0) -> H+ + stearate + diglyceride (1-18:2, 2-18:2) | lipid particle | - | - | - Closed in the default model.
TAG lipase (1-18:3, 2-18:2, 3-18:0), lipid particle | H2O + triglyceride (1-18:3, 2-18:2, 3-18:0) -> H+ + stearate + diglyceride (1-18:3, 2-18:2) | lipid particle | - | - | - Closed in the default model.
TAG lipase (1-18:0, 2-18:3, 3-18:0), lipid particle | H2O + triglyceride (1-18:0, 2-18:3, 3-18:0) -> H+ + stearate + diglyceride (1-18:0, 2-18:3) | lipid particle | - | - | - Closed in the default model.
TAG lipase (1-18:3, 2-18:3, 3-18:0), lipid particle | H2O + triglyceride (1-18:3, 2-18:3, 3-18:0) -> H+ + stearate + diglyceride (1-18:3, 2-18:3) | lipid particle | - | - | - Closed in the default model.
TAG lipase (1-18:2, 2-18:1, 3-18:1), lipid particle | H2O + triglyceride (1-18:2, 2-18:1, 3-18:1) -> H+ + oleate + diglyceride (1-18:2, 2-18:1) | lipid particle | - | - | - Closed in the default model.
TAG lipase (1-18:3, 2-18:1, 3-18:1), lipid particle | H2O + triglyceride (1-18:3, 2-18:1, 3-18:1) -> H+ + oleate + diglyceride (1-18:3, 2-18:1) | lipid particle | - | - | - Closed in the default model.
TAG lipase (1-18:2, 2-18:2, 3-18:1), lipid particle | H2O + triglyceride (1-18:2, 2-18:2, 3-18:1) -> H+ + oleate + diglyceride (1-18:2, 2-18:2) | lipid particle | - | - | - Closed in the default model.
TAG lipase (1-18:3, 2-18:2, 3-18:1), lipid particle | H2O + triglyceride (1-18:3, 2-18:2, 3-18:1) -> H+ + oleate + diglyceride (1-18:3, 2-18:2) | lipid particle | - | - | - Closed in the default model.
TAG lipase (1-18:3, 2-18:3, 3-18:1), lipid particle | H2O + triglyceride (1-18:3, 2-18:3, 3-18:1) -> H+ + oleate + diglyceride (1-18:3, 2-18:3) | lipid particle | - | - | - Closed in the default model.
TAG lipase (1-18:2, 2-18:2, 3-18:2), lipid particle | H2O + triglyceride (1-18:2, 2-18:2, 3-18:2) -> H+ + linoleate + diglyceride (1-18:2, 2-18:2) | lipid particle | - | - | - Closed in the default model.
TAG lipase (1-18:3, 2-18:2, 3-18:2), lipid particle | H2O + triglyceride (1-18:3, 2-18:2, 3-18:2) -> H+ + linoleate + diglyceride (1-18:3, 2-18:2) | lipid particle | - | - | - Closed in the default model.
TAG lipase (1-18:3, 2-18:3, 3-18:2), lipid particle | H2O + triglyceride (1-18:3, 2-18:3, 3-18:2) -> H+ + linoleate + diglyceride (1-18:3, 2-18:3) | lipid particle | - | - | - Closed in the default model.
TAG lipase (1-18:3, 2-18:3, 3-18:3), lipid particle | H2O + triglyceride (1-18:3, 2-18:3, 3-18:3) -> H+ + linolenate + diglyceride (1-18:3, 2-18:3) | lipid particle | - | - | - Closed in the default model.
DAG lipase (1-18:2, 2-18:1), mitochondrion | H2O + diglyceride (1-18:2, 2-18:1) -> H+ + 1-monoglyceride (18:2) + oleate | mitochondrion | - | - | - Closed in the default model.
DAG lipase (1-18:3, 2-18:1), mitochondrion | H2O + diglyceride (1-18:3, 2-18:1) -> H+ + 1-monoglyceride (18:3) + oleate | mitochondrion | - | - | - Closed in the default model.
DAG lipase (1-16:0, 2-18:2), mitochondrion | H2O + diglyceride (1-16:0, 2-18:2) -> H+ + linoleate + 1-monoglyceride (16:0) | mitochondrion | - | - | - Closed in the default model.
DAG lipase (1-18:0, 2-18:2), mitochondrion | H2O + diglyceride (1-18:0, 2-18:2) -> H+ + linoleate + 1-monoglyceride (18:0) | mitochondrion | - | - | - Closed in the default model.
DAG lipase (1-18:2, 2-18:2), mitochondrion | H2O + diglyceride (1-18:2, 2-18:2) -> H+ + 1-monoglyceride (18:2) + linoleate | mitochondrion | - | - | - Closed in the default model.
DAG lipase (1-18:3, 2-18:2), mitochondrion | H2O + diglyceride (1-18:3, 2-18:2) -> H+ + 1-monoglyceride (18:3) + linoleate | mitochondrion | - | - | - Closed in the default model.
DAG lipase (1-16:0, 2-18:3), mitochondrion | H2O + diglyceride (1-16:0, 2-18:3) -> H+ + linolenate + 1-monoglyceride (16:0) | mitochondrion | - | - | - Closed in the default model.
DAG lipase (1-18:0, 2-18:3), mitochondrion | H2O + diglyceride (1-18:0, 2-18:3) -> H+ + linolenate + 1-monoglyceride (18:0) | mitochondrion | - | - | - Closed in the default model.
DAG lipase (1-18:3, 2-18:3), mitochondrion | H2O + diglyceride (1-18:3, 2-18:3) -> H+ + 1-monoglyceride (18:3) + linolenate | mitochondrion | - | - | - Closed in the default model.
lysoPE (1-18:2) oleoyl-CoA acyltransferase, lipid particle | oleoyl-CoA + 1-acylglycerophosphoethanolamine (18:2) -> CoA + phosphatidylethanolamine (1-18:2, 2-18:1) | lipid particle | - | Hanpo2_15386 | -
lysoPE (1-18:3) oleoyl-CoA acyltransferase, lipid particle | oleoyl-CoA + 1-acylglycerophosphoethanolamine (18:3) -> CoA + phosphatidylethanolamine (1-18:3, 2-18:1) | lipid particle | - | Hanpo2_15386 | -
deoxyhypusine synthase, cytosolic/mitochondrial | H2O [cytoplasm] + spermidine [cytoplasm] + ubiquinone-6 [mitochondrion] -> 4-aminobutanal [cytoplasm] + trimethylenediamine [cytoplasm] + ubiquinol-6 [mitochondrion] | several | 2.5.1.46 | Hanpo2_15208 | -
4-aminobutanal:NAD+ 1-oxidoreductase; 4-aminobutyraldehyde:NAD+ oxidoreductase | 4-aminobutanal + H2O + NAD -> gamma-aminobutyrate + 2 H+ + NADH | cytoplasm | 1.2.1.3 | Hanpo2_98060 | -
putrescine excretion | putrescine [cytoplasm] -> putrescine [extracellular] | several | - | Hanpo2_43491 | - Closed in the default model.
putrescine transport | H+ [cytoplasm] + putrescine [extracellular] <-> H+ [extracellular] + putrescine [cytoplasm] | several | - | Hanpo2_16818 or Hanpo2_16711 | -
putrescine transport | H+ [vacuole] + putrescine [cytoplasm] <-> H+ [cytoplasm] + putrescine [vacuole] | several | - | Hanpo2_16818 or Hanpo2_16711 | -
spermidine excretion | spermidine [cytoplasm] -> spermidine [extracellular] | several | - | Hanpo2_43491 | - Closed in the default model.
spermidine transport | H+ [cytoplasm] + spermidine [extracellular] <-> H+ [extracellular] + spermidine [cytoplasm] | several | - | Hanpo2_16672 or Hanpo2_17159 or Hanpo2_97839 or Hanpo2_16385 or Hanpo2_46928 or Hanpo2_15786 or Hanpo2_15788 or Hanpo2_52178 or Hanpo2_16818 or Hanpo2_16711 or Hanpo2_15786 or Hanpo2_15788 | -
spermidine transport | H+ [vacuole] + spermidine [cytoplasm] <-> H+ [cytoplasm] + spermidine [vacuole] | several | - | Hanpo2_16818 or Hanpo2_16711 | -
PI 3-P 5-kinase (1-18:2, 2-18:1), vacuolar membrane | ATP + 1-phosphatidyl-1D-myo-inositol 3-phosphate (1-18:2, 2-18:1) -> H+ + ADP + 1-phosphatidyl-1D-myo-inositol 3,5-bisphosphate (1-18:2, 2-18:1) | vacuolar membrane | - | - | - Closed in the default model.
PI 3,5-P2 phosphatase (1-18:2, 2-18:1), vacuolar membrane | H2O + 1-phosphatidyl-1D-myo-inositol 3,5-bisphosphate (1-18:2, 2-18:1) -> phosphate + 1-phosphatidyl-1D-myo-inositol 3-phosphate (1-18:2, 2-18:1) | vacuolar membrane | - | - | - Closed in the default model.
PI 3-P 5-kinase (1-18:3, 2-18:1), vacuolar membrane | ATP + 1-phosphatidyl-1D-myo-inositol 3-phosphate (1-18:3, 2-18:1) -> H+ + ADP + 1-phosphatidyl-1D-myo-inositol 3,5-bisphosphate (1-18:3, 2-18:1) | vacuolar membrane | - | - | - Closed in the default model.
PI 3,5-P2 phosphatase (1-18:3, 2-18:1), vacuolar membrane | H2O + 1-phosphatidyl-1D-myo-inositol 3,5-bisphosphate (1-18:3, 2-18:1) -> phosphate + 1-phosphatidyl-1D-myo-inositol 3-phosphate (1-18:3, 2-18:1) | vacuolar membrane | - | - | - Closed in the default model.
PI 3-P 5-kinase (1-16:0, 2-18:2), vacuolar membrane | ATP + 1-phosphatidyl-1D-myo-inositol 3-phosphate (1-16:0, 2-18:2) -> H+ + ADP + 1-phosphatidyl-1D-myo-inositol 3,5-bisphosphate (1-16:0, 2-18:2) | vacuolar membrane | - | - | - Closed in the default model.
PI 3,5-P2 phosphatase (1-16:0, 2-18:2), vacuolar membrane | H2O + 1-phosphatidyl-1D-myo-inositol 3,5-bisphosphate (1-16:0, 2-18:2) -> phosphate + 1-phosphatidyl-1D-myo-inositol 3-phosphate (1-16:0, 2-18:2) | vacuolar membrane | - | - | - Closed in the default model.
PI 3-P 5-kinase (1-18:0, 2-18:2), vacuolar membrane | ATP + 1-phosphatidyl-1D-myo-inositol 3-phosphate (1-18:0, 2-18:2) -> H+ + ADP + 1-phosphatidyl-1D-myo-inositol 3,5-bisphosphate (1-18:0, 2-18:2) | vacuolar membrane | - | - | - Closed in the default model.
PI 3,5-P2 phosphatase (1-18:0, 2-18:2), vacuolar membrane | H2O + 1-phosphatidyl-1D-myo-inositol 3,5-bisphosphate (1-18:0, 2-18:2) -> phosphate + 1-phosphatidyl-1D-myo-inositol 3-phosphate (1-18:0, 2-18:2) | vacuolar membrane | - | - | - Closed in the default model.
PI 3-P 5-kinase (1-18:2, 2-18:2), vacuolar membrane | ATP + 1-phosphatidyl-1D-myo-inositol 3-phosphate (1-18:2, 2-18:2) -> H+ + ADP + 1-phosphatidyl-1D-myo-inositol 3,5-bisphosphate (1-18:2, 2-18:2) | vacuolar membrane | - | - | - Closed in the default model.
PI 3,5-P2 phosphatase (1-18:2, 2-18:2), vacuolar membrane | H2O + 1-phosphatidyl-1D-myo-inositol 3,5-bisphosphate (1-18:2, 2-18:2) -> phosphate + 1-phosphatidyl-1D-myo-inositol 3-phosphate (1-18:2, 2-18:2) | vacuolar membrane | - | - | - Closed in the default model.
PI 3-P 5-kinase (1-18:3, 2-18:2), vacuolar membrane | ATP + 1-phosphatidyl-1D-myo-inositol 3-phosphate (1-18:3, 2-18:2) -> H+ + ADP + 1-phosphatidyl-1D-myo-inositol 3,5-bisphosphate (1-18:3, 2-18:2) | vacuolar membrane | - | - | - Closed in the default model.
PI 3,5-P2 phosphatase (1-18:3, 2-18:2), vacuolar membrane | H2O + 1-phosphatidyl-1D-myo-inositol 3,5-bisphosphate (1-18:3, 2-18:2) -> phosphate + 1-phosphatidyl-1D-myo-inositol 3-phosphate (1-18:3, 2-18:2) | vacuolar membrane | - | - | - Closed in the default model.
PI 3-P 5-kinase (1-16:0, 2-18:3), vacuolar membrane | ATP + 1-phosphatidyl-1D-myo-inositol 3-phosphate (1-16:0, 2-18:3) -> H+ + ADP + 1-phosphatidyl-1D-myo-inositol 3,5-bisphosphate (1-16:0, 2-18:3) | vacuolar membrane | - | - | - Closed in the default model.
PI 3,5-P2 phosphatase (1-16:0, 2-18:3), vacuolar membrane | H2O + 1-phosphatidyl-1D-myo-inositol 3,5-bisphosphate (1-16:0, 2-18:3) -> phosphate + 1-phosphatidyl-1D-myo-inositol 3-phosphate (1-16:0, 2-18:3) | vacuolar membrane | - | - | - Closed in the default model.
PI 3-P 5-kinase (1-18:0, 2-18:3), vacuolar membrane | ATP + 1-phosphatidyl-1D-myo-inositol 3-phosphate (1-18:0, 2-18:3) -> H+ + ADP + 1-phosphatidyl-1D-myo-inositol 3,5-bisphosphate (1-18:0, 2-18:3) | vacuolar membrane | - | - | - Closed in the default model.
PI 3,5-P2 phosphatase (1-18:0, 2-18:3), vacuolar membrane | H2O + 1-phosphatidyl-1D-myo-inositol 3,5-bisphosphate (1-18:0, 2-18:3) -> phosphate + 1-phosphatidyl-1D-myo-inositol 3-phosphate (1-18:0, 2-18:3) | vacuolar membrane | - | - | - Closed in the default model.
PI 3-P 5-kinase (1-18:3, 2-18:3), vacuolar membrane | ATP + 1-phosphatidyl-1D-myo-inositol 3-phosphate (1-18:3, 2-18:3) -> H+ + ADP + 1-phosphatidyl-1D-myo-inositol 3,5-bisphosphate (1-18:3, 2-18:3) | vacuolar membrane | - | - | - Closed in the default model.
PI 3,5-P2 phosphatase (1-18:3, 2-18:3), vacuolar membrane | H2O + 1-phosphatidyl-1D-myo-inositol 3,5-bisphosphate (1-18:3, 2-18:3) -> phosphate + 1-phosphatidyl-1D-myo-inositol 3-phosphate (1-18:3, 2-18:3) | vacuolar membrane | - | - | - Closed in the default model.